Gut microbiome atlas model msp_0632: Alanine, aspartate and glutamate metabolism
Organism: unclassified Ruminococcaceae (metagenomic species pangenome msp_0632)
12 reactions.
The model file names no subsystems; reactions are grouped by the subsystem or pathway that their identifiers have in BiGG, VMH, KEGG or MetaCyc, so a group may be only a fragment of its pathway.

- NADPH + NH3 + 2-Oxoglutarate + H+ -> H2O + NADP + L-Glutamate in the cytosol. L-Glutamate:NADP+ oxidoreductase (deaminating) (EC 1.4.1.3, 1.4.1.4), no gene assigned.
- ATP + NH3 + L-Glutamate -> ADP + Phosphate + L-Glutamine + H+ in the cytosol. L-Glutamate:ammonia ligase (ADP-forming) (EC 6.3.1.2), no gene assigned.
- NADPH + 2-Oxoglutarate + L-Glutamine + H+ -> NADP + 2 L-Glutamate in the cytosol. L-Glutamate:NADP+ oxidoreductase (transaminating) (EC 1.4.1.13), no gene assigned.
- 2-Oxoglutarate + L-Alanine <-> Pyruvate + L-Glutamate in the cytosol. L-Alanine:2-oxoglutarate aminotransferase (EC 2.6.1.2), no gene assigned.
- NADH + NH3 + Pyruvate + H+ -> H2O + NAD + L-Alanine in the cytosol. L-Alanine:NAD+ oxidoreductase (deaminating) (EC 1.4.1.1), no gene assigned.
- 2-Oxoglutarate + L-Aspartate <-> L-Glutamate + Oxaloacetate in the cytosol. L-Aspartate:2-oxoglutarate aminotransferase (EC 2.6.1.1), no gene assigned.
- 2-Oxoglutarate + GABA <-> L-Glutamate + 4-Oxobutanoate in the cytosol. 4-Aminobutanoate:2-oxoglutarate aminotransferase (EC 2.6.1.19), no gene assigned.
- H2O + ATP + L-Aspartate + L-Glutamine -> PPi + AMP + L-Glutamate + L-Asparagine in the cytosol. L-aspartate:L-glutamine amido-ligase (AMP-forming) (EC 6.3.5.4), no gene assigned.
- H2O + L-Asparagine -> NH3 + L-Aspartate in the cytosol. L-Asparagine amidohydrolase (EC 3.5.1.1, 3.5.1.38), no gene assigned.
- ATP + NH3 + L-Aspartate -> PPi + AMP + L-Asparagine in the cytosol. L-Aspartate:ammonia ligase (AMP-forming) (EC 6.3.1.1), no gene assigned.
- L-Aspartate <-> D-Aspartate in the cytosol. L-Aspartate racemase (EC 5.1.1.13), no gene assigned.
- L-Glutamine + D-fructose-6-phosphate -> L-Glutamate + D-Glucosamine phosphate in the cytosol. L-Glutamine:D-fructose-6-phosphate aminotransferase (hexose (EC 2.6.1.16), no gene assigned.